Pathway: Pinene, camphor and geraniol degradation - Shewanella mangrovisoli
KEGG pathway smay00907
Organism: Shewanella mangrovisoli (Prokaryotes > Bacteria > other Gammaproteobacteria > Shewanella)
Projected from a reference pathway through KEGG orthologs, so not all of it need apply to this organism.
Class: Metabolism > Metabolism of terpenoids and polyketides

## Reactions
- 3-Hydroxy-3-(4-methylpent-3-en-1-yl)glutaryl-CoA => 7-Methyl-3-oxo-6-octenoyl-CoA. 3-Hydroxy-3-(4-methylpent-3-en-1-yl)glutaryl-CoA <=> 7-Methyl-3-oxo-6-octenoyl-CoA + Acetate (R08090, EC 4.1.3.4). Catalysed by hydroxymethylglutaryl-CoA lyase: K0H60_08670.
- 7-Methyl-3-oxo-6-octenoyl-CoA => 5-Methylhex-4-enoyl-CoA. 7-Methyl-3-oxo-6-octenoyl-CoA + CoA <=> 5-Methylhex-4-enoyl-CoA + Acetyl-CoA (R08091, EC 2.3.1.16). Catalysed by acetyl-CoA acyltransferase: fadA (K0H60_00315), fadI (K0H60_07620).
- (2E)-5-Methylhexa-2,4-dienoyl-CoA => 3-Hydroxy-5-methylhex-4-enoyl-CoA. (2E)-5-Methylhexa-2,4-dienoyl-CoA + H2O <=> 3-Hydroxy-5-methylhex-4-enoyl-CoA (R08093, EC 4.2.1.17). Catalysed by 3-hydroxyacyl-CoA dehydrogenase / enoyl-CoA hydratase / 3-hydroxybutyryl-CoA epimerase: fadJ (K0H60_07625); 3-hydroxyacyl-CoA dehydrogenase / enoyl-CoA hydratase / 3-hydroxybutyryl-CoA epimerase / enoyl-CoA isomerase: fadB (K0H60_00320).
- 3-Hydroxy-5-methylhex-4-enoyl-CoA => 5-Methyl-3-oxo-4-hexenoyl-CoA. 3-Hydroxy-5-methylhex-4-enoyl-CoA + NAD+ <=> 5-Methyl-3-oxo-4-hexenoyl-CoA + NADH + H+ (R08094, EC 1.1.1.35). Catalysed by 3-hydroxyacyl-CoA dehydrogenase / enoyl-CoA hydratase / 3-hydroxybutyryl-CoA epimerase: fadJ; 3-hydroxyacyl-CoA dehydrogenase / enoyl-CoA hydratase / 3-hydroxybutyryl-CoA epimerase / enoyl-CoA isomerase: fadB.
- 5-Methyl-3-oxo-4-hexenoyl-CoA => 3-Methylcrotonyl-CoA. 5-Methyl-3-oxo-4-hexenoyl-CoA + CoA <=> 3-Methylcrotonyl-CoA + Acetyl-CoA (R08095, EC 2.3.1.16). Catalysed by acetyl-CoA acyltransferase: fadA, fadI.
- cis-2-Methyl-5-isopropylhexa-2,5-dienoyl-CoA => 3-Hydroxy-2,6-dimethyl-5-methylene-heptanoyl-CoA. cis-2-Methyl-5-isopropylhexa-2,5-dienoyl-CoA + H2O <=> 3-Hydroxy-2,6-dimethyl-5-methylene-heptanoyl-CoA (R06411, EC 4.2.1.17). Catalysed by 3-hydroxyacyl-CoA dehydrogenase / enoyl-CoA hydratase / 3-hydroxybutyryl-CoA epimerase: fadJ; 3-hydroxyacyl-CoA dehydrogenase / enoyl-CoA hydratase / 3-hydroxybutyryl-CoA epimerase / enoyl-CoA isomerase: fadB.
- trans-2-Methyl-5-isopropylhexa-2,5-dienoyl-CoA => 3-Hydroxy-2,6-dimethyl-5-methylene-heptanoyl-CoA. trans-2-Methyl-5-isopropylhexa-2,5-dienoyl-CoA + H2O <=> 3-Hydroxy-2,6-dimethyl-5-methylene-heptanoyl-CoA (R06412, EC 4.2.1.17). Catalysed by 3-hydroxyacyl-CoA dehydrogenase / enoyl-CoA hydratase / 3-hydroxybutyryl-CoA epimerase: fadJ; 3-hydroxyacyl-CoA dehydrogenase / enoyl-CoA hydratase / 3-hydroxybutyryl-CoA epimerase / enoyl-CoA isomerase: fadB.
